A KEGG organism pathway
Organism: Tachysurus fulvidraco (yellow catfish) (Eukaryotes > Animals > Fishes > Siluriformes)
Projected from a reference pathway through KEGG orthologs, so not all of it need apply to this organism.

[Interactions and regulation (reference wiring, genes placed by orthology)]
  Key: -> activation, -| inhibition, => induced expression, =| repressed expression, --- binding, -+- dissociation, ..> indirect effect, -/- lost interaction, ... state change.
  bmp16 group (bmp16, bmp2b, bmp2a, admp, bmp4, bmp6, 113650676 [BMP2]) -> bmpr1aa group (bmpr1aa, bmpr1ab, bmpr1bb, acvr1l, 113660865 [ACVR1])
  bmpr1aa group -> smad1/smad5/smad9 (phosphorylation)
  bmpr1aa group --- bmpr2b group (bmpr2b, bmpr2a, acvr2aa, acvr2ab); the complex of hjv + neo1a/neo1b
  inhbb/113654075 [INHBB]/113642706 [INHBB] -> bmpr1aa group
  the complex of smad10b group (smad10b, smad10a, smad4b, smad4a) + smad1/smad5/smad9 => hamp
  the complex of Fe3+ + 113636907 [TF]/113636912 [TF]/113636908 [TF] -> tfr1a/tfr1b/113650137 [TFRC]
  tfr1a/tfr1b/113650137 [TFRC] -> tfr2
  tfr2 --- hjv
  Fe3+ --- 113636907 [TF]/113636912 [TF]/113636908 [TF]
  neo1a/neo1b --- hjv
  rgmd/rgmb --- bmpr1aa group
  smad1/smad5/smad9 -> smad10b group
  grem1a group (grem1a, grem2b, grem2a, grem1b) -| bmp2b group (bmp16, bmp2b, bmp2a, admp, bmp4, bmp5, bmp6, bmp7a, bmp8a, gdf5, gdf6b, gdf6a, gdf7, amh, 113650676 [BMP2])
  bmp2b group -> bmpr2b/bmpr2a
  nbl1 -| bmp2b group
  chrd -| bmp2b group
  bmp2a group (bmp16, bmp2b, bmp2a, admp, bmp4, 113650676 [BMP2]) -> bmpr1aa group
  nog3/nog2 -| bmp2b group
  bambia/bambib -| bmpr1aa group
  the complex of smad10b group + smad1/smad5/smad9 => id1 group (id1, id2b, id2a, id3, id4, 113637430 [ID1])
  mapk1/mapk3 -| smad1/smad5/smad9; smad2/smad3a/smad3b
  smad2/smad3a/smad3b -> smad10b group
  thbs1b/113660295 [THBS1] -| ltbp1
  ltbp1 -| tgfb1b group (tgfb1b, tgfb1a, tgfb2, tgfb5, tgfb3)
  tgfb1b group -> tgfbr2b/tgfbr2l/113648975 [TGFBR2]
  tgfbr2b/tgfbr2l/113648975 [TGFBR2] -> rhocb group (rhocb, rhoaa, rhoac, rhoca, rhoab, 113637004 [RHOA]); ppp2r1ba group (ppp2r1ba, ppp2r1bb, ppp2caa, ppp2cb)
  ppp2r1ba group -> rps6kb1b/113650019 [RPS6KB] (dephosphorylation)
  rhocb group -> rock1
  dcn -| tgfb1b group
  ifng1 -> smad6b/smad6a/smad7 (indirect effect)
  smad6b/smad6a/smad7 -| smad2/smad3a/smad3b; smad1/smad5/smad9
  smad6b/smad6a/smad7 --- smurf2/smurf1/113634456 [SMURF]
  smurf2/smurf1/113634456 [SMURF] -| the complex of tgfbr2b/tgfbr2l/113648975 [TGFBR2] + tgfbr1b
  tnfa -> smad6b/smad6a/smad7 (indirect effect)
  bambia/bambib -| tgfbr1b
  tgfbr1b -> smad2/smad3a/smad3b (phosphorylation)
  zfyve16/zfyve9b/zfyve9a -+- smad2/smad3a/smad3b
  the complex of smad10b group + smad2/smad3a/smad3b -> the complex of tfdp1a/tfdp1b + e2f4/e2f5 + rbl1
  the complex of tfdp1a/tfdp1b + e2f4/e2f5 + rbl1 =| mycb/myca
  mycb/myca -| cdkn2
  the complex of skp1 + cul1a/cul1b + rbx1 -| smad2/smad3a/smad3b
  skib/skia --- the complex of ncor1 + skila/skilb + hdac1 + sin3ab/sin3aa
  the complex of skib/skia + ncor1 + skila/skilb + hdac1 + sin3ab/sin3aa -| smad10b group
  fmodb/fmoda -| tgfb1b group
  emp3a/emp3b --- tgfbr2b/tgfbr2l/113648975 [TGFBR2]
  lrrc32/nrros -> tgfb1b group (binding/association)
  tgif1/113642919 [TGIF2] -| smad2/smad3a/smad3b
  the complex of sp1 + ep300a group (ep300a, crebbpb, ep300b, crebbpa) => cdkn2
  fsta/fstb -| inhbab group (inhbab, inhbaa, inhbb, 113654075 [INHBB], 113642706 [INHBB])
  inhbab group -> acvr2aa group (acvr2aa, acvr2ab, acvr2ba, 113645308 [ACVR2B])
  inhbab group -| tgfb1b group; ndr1/spaw/ndr2
  ndr1/spaw/ndr2 -> acvr2aa group
  lft1/lft2 -| tgfb1b group; ndr1/spaw/ndr2
  bambia/bambib -| acvr1l group (acvr1l, acvr1ba, 113660865 [ACVR1], 113642667 [ACVR1B])
  acvr1l group -> smad2/smad3a/smad3b (phosphorylation)
  acvr1ba/113642667 [ACVR1B]/113660845 [ACVR1C] -> smad2/smad3a/smad3b (phosphorylation)
  the complex of smad10b group + smad2/smad3a/smad3b => pitx2

[Genes]
  chrd (113637814): chordin [K04657]
  nog3 (113662554): noggin-3 [K04658]
  nog2 (125140804): noggin-2 [K04658]
  nbl1 (113648824): neuroblastoma suppressor of tumorigenicity 1 [K19558]
  grem1a (113655662): gremlin-1a [K23318]
  grem2b (113634065): gremlin-2b [K23318]
  grem2a (113650983): gremlin-2 [K23318]
  grem1b (113660266): gremlin-1 [K23318]
  thbs1b (113655652): thrombospondin-1 [K16857]
  113660295: thrombospondin-1 [K16857]
  dcn (113651572): decorin [K04660]
  fmodb (113656109): fibromodulin [K08121]
  fmoda (113641560): fibromodulin a [K08121]
  lft1 (113647056): lefty1 [K04668]
  lft2 (113659727): lefty2 [K04668]
  fsta (113653309): follistatin-A isoform X1 [K04661]
  fstb (113640617): follistatin b isoform X1 [K04661]
  bmp16 (113649645): bone morphogenetic protein 16 [K21283]
  bmp2b (113644575): bone morphogenetic protein 2b [K21283]
  113650676: bone morphogenetic protein 2-like [K21283]
  bmp2a (113659797): bone morphogenetic protein 2 [K21283]
  admp (113645282): anti-dorsalizing morphogenic protein [K21283]
  bmp4 (113659289): bone morphogenetic protein 4 [K04662]
  bmp6 (113659639): bone morphogenetic protein 6 isoform X1 [K16620]
  113654075: inhibin beta B chain-like [K22687]
  inhbb (113654265): inhibin beta B chain [K22687]
  113642706: inhibin beta B chain [K22687]
  113636907: serotransferrin-2 isoform X3 [K14736]
  113636912: serotransferrin-2-like [K14736]
  113636908: serotransferrin-2-like [K14736]
  bmp5 (113655402): bone morphogenetic protein 5 isoform X1 [K04663]
  bmp7a (113661927): bone morphogenetic protein 7a [K16621]
  bmp8a (113661426): bone morphogenetic protein 8A [K16622]
  gdf5 (113643160): growth/differentiation factor 5 [K04664]
  gdf6b (113661616): growth/differentiation factor 6-B [K20012]
  gdf6a (113644256): growth/differentiation factor 6-A [K20012]
  gdf7 (113659647): growth/differentiation factor 6-A [K20013]
  amh (113646123): muellerian-inhibiting factor isoform X1 [K04665]
  ifng1 (113645804): interferon gamma 1 isoform X1 [K04687]
  tnfa (113634667): tumor necrosis factor a (TNF superfamily, member 2) [K03156]
  adamtsl7 (113652346): thrombospondin type-1 domain-containing protein 4 isoform X1 [K23377]
  fbn1 (113664003): fibrillin-1 [K06825]
  ltbp1 (113662038): latent-transforming growth factor beta-binding protein 1 isoform X1 [K19559]
  tgfb1b (113651967): transforming growth factor beta-1 proprotein isoform X1 [K13375]
  tgfb1a (113653216): transforming growth factor, beta 1a [K13375]
  tgfb2 (113644518): transforming growth factor beta-2 proprotein [K13376]
  tgfb5 (113636131): transforming growth factor beta-2 proprotein [K13376]
  tgfb3 (113659809): transforming growth factor beta-3 proprotein isoform X2 [K13377]
  inhbab (113640225): inhibin subunit beta Ab [K04667]
  inhbaa (113644198): inhibin subunit beta Aa [K04667]
  ndr1 (113638673): nodal-related 1 [K04666]
  spaw (113648146): southpaw [K04666]
  ndr2 (113634785): nodal-related 2 [K04666]
  bmpr1aa (113661026): bone morphogenetic protein receptor, type IAa [K04673; EC 2.7.11.30]
  bmpr1ab (113653487): bone morphogenetic protein receptor, type IAb [K04673; EC 2.7.11.30]
  bmpr1bb (113638483): bone morphogenetic protein receptor, type IBb isoform X1 [K13578; EC 2.7.11.30]
  113660865: activin receptor type-1 isoform X1 [K04675; EC 2.7.11.30]
  acvr1l (113644079): activin receptor type-1 isoform X1 [K04675; EC 2.7.11.30]
  bmpr2b (113654295): bone morphogenetic protein receptor type-2 isoform X1 [K04671; EC 2.7.11.30]
  bmpr2a (113663629): bone morphogenetic protein receptor type-2a isoform X1 [K04671; EC 2.7.11.30]
  acvr2aa (113646266): activin receptor type-2A isoform X1 [K04670; EC 2.7.11.30]
  acvr2ab (113651132): activin receptor type-2A [K04670; EC 2.7.11.30]
  hjv (113644232): hemojuvelin [K23100]
  neo1a (113646680): neogenin 1a isoform X1 [K06766]
  neo1b (113654060): neogenin isoform X1 [K06766]
  tfr2 (113653065): transferrin receptor protein 2 [K23910]
  tfr1a (113650136): transferrin receptor 1a [K06503]
  113650137: transferrin receptor protein 1-like [K06503]
  tfr1b (113660336): transferrin receptor 1b [K06503]
  rgmd (113657931): RGM domain family, member D [K23096]
  rgmb (113637717): RGM domain family member B [K06847]
  tgfbr1b (113644833): TGF-beta receptor type-1b [K04674; EC 2.7.11.30]
  tgfbr2b (113644505): TGF-beta receptor type-2 [K04388; EC 2.7.11.30]
  tgfbr2l (113654227): TGF-beta receptor type-2 isoform X1 [K04388; EC 2.7.11.30]
  113648975: TGF-beta receptor type-2-like [K04388; EC 2.7.11.30]
  emp3a (113657237): epithelial membrane protein 3 isoform X2 [K26257]
  emp3b (113640630): epithelial membrane protein 3b [K26257]
  lrrc32 (113648242): transforming growth factor beta activator LRRC32 isoform X2 [K26316]
  nrros (113647502): transforming growth factor beta activator LRRC33 [K26317]
  acvr1ba (113658176): activin A receptor type 1Ba isoform X1 [K13567; EC 2.7.11.30]
  113642667: activin receptor type-1B-like [K13567; EC 2.7.11.30]
  acvr2ba (113644789): activin receptor type-2B [K13596; EC 2.7.11.30]
  113645308: activin receptor type-2B isoform X2 [K13596; EC 2.7.11.30]
  113660845: activin receptor type-1C [K13568; EC 2.7.11.30]
  bambia (113662537): BMP and activin membrane-bound inhibitor (Xenopus laevis) homolog a [K10162]
  bambib (113655519): BMP and activin membrane-bound inhibitor homolog (Xenopus laevis) b [K10162]
  smad1 (113662634): mothers against decapentaplegic homolog 1 [K04676]
  smad5 (113635807): mothers against decapentaplegic homolog 5 [K16790]
  smad9 (113638026): mothers against decapentaplegic homolog 9 isoform X1 [K16791]
  smad2 (113639291): mothers against decapentaplegic homolog 2 isoform X1 [K04500]
  smad3a (125145338): mothers against decapentaplegic homolog 3a isoform X1 [K23605]
  smad3b (113652352): mothers against decapentaplegic homolog 3b [K23605]
  smad10b (113644556): mothers against decapentaplegic homolog 4 isoform X2 [K04501]
  smad10a (113662831): mothers against decapentaplegic homolog 4 isoform X2 [K04501]
  smad4b (113637368): mothers against decapentaplegic homolog 4 isoform X1 [K04501]
  smad4a (113638482): mothers against decapentaplegic homolog 4a isoform X1 [K04501]
  smad6b (113652658): mothers against decapentaplegic homolog 6b [K04677]
  smad6a (113636805): mothers against decapentaplegic homolog 6a [K04677]
  smad7 (113646444): mothers against decapentaplegic homolog 7 [K19631]
  smurf2 (113639683): E3 ubiquitin-protein ligase SMURF2 isoform X1 [K04678; EC 2.3.2.26]
  smurf1 (113660597): E3 ubiquitin-protein ligase SMURF1 isoform X1 [K04678; EC 2.3.2.26]
  113634456: E3 ubiquitin-protein ligase SMURF2-like isoform X1 [K04678; EC 2.3.2.26]
  zfyve16 (113638398): zinc finger FYVE domain-containing protein 16 [K04679]
  zfyve9b (113657819): zinc finger FYVE domain-containing protein 9 [K04679]
  zfyve9a (113651693): zinc finger FYVE domain-containing protein 9 isoform X1 [K04679]
  rbx1 (113640136): E3 ubiquitin-protein ligase RBX1 [K03868; EC 2.3.2.32]
  cul1a (113655494): cullin-1a [K03347]
  cul1b (113660248): cullin-1b isoform X1 [K03347]
  skp1 (113646584): S-phase kinase-associated protein 1 [K03094]
  mapk1 (113653322): mitogen-activated protein kinase 1 isoform X2 [K04371; EC 2.7.11.24]
  mapk3 (113652158): mitogen-activated protein kinase 3 isoform X1 [K04371; EC 2.7.11.24]
  113637004: rho-related GTP-binding protein RhoA-B-like isoform X1 [K04513]
  rhocb (113655778): rho-related GTP-binding protein RhoA-D [K04513]
  rhoaa (113656907): rho-related GTP-binding protein RhoA-A [K04513]
  rhoac (113650696): rho-related GTP-binding protein RhoA-C [K04513]
  rhoca (113642944): ras homolog family member Ca [K04513]
  rhoab (113634850): rho-related GTP-binding protein RhoA-B [K04513]
  rock1 (113635005): rho-associated protein kinase 1 isoform X1 [K04514; EC 2.7.11.39]
  ppp2r1ba (113663392): protein phosphatase 2, regulatory subunit A, beta a [K03456]
  ppp2r1bb (113660463): serine/threonine-protein phosphatase 2A 65 kDa regulatory subunit A beta isoform [K03456]
  ppp2caa (113653720): protein phosphatase 2 catalytic subunit alpha a [K04382; EC 3.1.3.16]
  ppp2cb (113639288): serine/threonine-protein phosphatase 2A catalytic subunit beta isoform [K04382; EC 3.1.3.16]
  113650019: ribosomal protein S6 kinase beta-2-like [K04688; EC 2.7.11.1]
  rps6kb1b (113658886): ribosomal protein S6 kinase beta-1 [K04688; EC 2.7.11.1]
  hamp (113647193): hepcidin-1 [K23106]
  id1 (113661820): DNA-binding protein inhibitor ID-1 [K04680]
  113637430: DNA-binding protein inhibitor ID-1-like [K04680]
  id2b (113655577): DNA-binding protein inhibitor ID-2b [K17693]
  id2a (113659438): DNA-binding protein inhibitor ID-2a [K17693]
  id3 (113640561): DNA-binding protein inhibitor ID-3 [K17694]
  id4 (113644244): DNA-binding protein inhibitor ID-4 [K17695]
  rbl1 (113643085): retinoblastoma-like protein 1 isoform X1 [K04681]
  e2f4 (113636018): transcription factor E2F4 [K04682]
  e2f5 (113657529): transcription factor E2F5 [K04682]
  tfdp1a (113654378): transcription factor Dp-1a [K04683]
  tfdp1b (113648875): transcription factor Dp-1b [K04683]
  ep300a (113637131): histone acetyltransferase p300 isoform X1 [K04498; EC 2.3.1.48]
  crebbpb (113639600): CREB binding protein b isoform X1 [K04498; EC 2.3.1.48]
  ep300b (113640116): histone acetyltransferase p300 isoform X1 [K04498; EC 2.3.1.48]
  crebbpa (113657009): CREB-binding protein isoform X1 [K04498; EC 2.3.1.48]
  sp1 (113643964): transcription factor Sp1 isoform X1 [K04684]
  skila (113647136): ski-like protein isoform X1 [K18499]
  skilb (113660355): SKI-like proto-oncogene b [K18499]
  skib (113655118): v-ski avian sarcoma viral oncogene homolog b [K26503]
  skia (113648147): v-ski avian sarcoma viral oncogene homolog a [K26503]
  sin3ab (113636778): paired amphipathic helix protein Sin3a isoform X1 [K11644]
  sin3aa (113660207): SIN3 transcription regulator family member Aa [K11644]
  hdac1 (113634700): histone deacetylase 1 [K06067; EC 3.5.1.98]
  ncor1 (113634166): nuclear receptor corepressor 1 isoform X1 [K04650]
  tgif1 (113647585): homeobox protein TGIF1 isoform X2 [K19383]
  113642919: homeobox protein TGIF2 isoform X1 [K19553]
  mycb (113657589): transcriptional regulator Myc-B [K04377]
  myca (113660062): transcriptional regulator Myc-A [K04377]
  cdkn2 (113646500): cyclin-dependent kinase 4 inhibitor B [K04685]
  pitx2 (113648173): pituitary homeobox 2 isoform X1 [K04686]

[Compounds on the reference map, across all species]
Fe3+

Name of this pathway: TGF-beta signaling pathway - Tachysurus fulvidraco (yellow catfish)
KEGG pathway tfd04350
Class: Environmental Information Processing > Signal transduction

The transforming growth factor-beta (TGF-beta) family members, which include TGF-betas, activins and bone morphogenetic proteins (BMPs), are structurally related secreted cytokines found in species ranging from worms and insects to mammals. A wide spectrum of cellular functions such as proliferation, apoptosis, differentiation and migration are regulated by TGF-beta family members. TGF-beta family member binds to the Type II receptor and recruits Type I, whereby Type II receptor phosphorylates and activates Type I. The Type I receptor, in turn, phosphorylates receptor-activated Smads ( R-Smads: Smad1, Smad2, Smad3, Smad5, and Smad8). Once phosphorylated, R-Smads associate with the co-mediator Smad, Smad4, and the heteromeric complex then translocates into the nucleus. In the nucleus, Smad complexes activate specific genes through cooperative interactions with other DNA-binding and coactivator (or co-repressor) proteins.

[Related pathways]
  MAPK signaling pathway; Cell cycle; Ubiquitin mediated proteolysis; Apoptosis
